A KEGG organism pathway
Organism: Dromaius novaehollandiae (emu) (Eukaryotes > Animals > Birds > Palaeognathae)
Projected from a reference pathway through KEGG orthologs, so not all of it need apply to this organism.

## Reactions
- Thiamin monophosphate => Thiamine. Thiamin monophosphate + H2O <=> Thiamine + Orthophosphate (R02135, EC 3.1.3.1, 3.1.3.2). Catalysed by alkaline phosphatase: 112980190, ALPI (112980191), ALPL (112992556); low molecular weight phosphotyrosine protein phosphatase: ACP1 (112993194).
- Thiamine => Thiamin diphosphate. ATP + Thiamine <=> AMP + Thiamin diphosphate (R00619, EC 2.7.6.2). Catalysed by thiamine pyrophosphokinase: TPK1 (112996108).
- Thiamin diphosphate => Thiamin monophosphate. Thiamin diphosphate + H2O <=> Thiamin monophosphate + Orthophosphate (R00615, EC 3.6.1.15). Catalysed by nucleoside-triphosphatase: NTPCR (112993546).
- Thiamin diphosphate => Thiamin triphosphate. Thiamin diphosphate + ADP <=> Thiamin triphosphate + AMP (R11319, EC 2.7.4.3). Catalysed by adenylate kinase: AK5 (112981247), AK2 (112982133), AK8 (112984162), AK7 (112987686), AK1 (112991329), AK4 (112991479).
- [Enzyme]-cysteine + L-Cysteine => [Enzyme]-S-sulfanylcysteine. [Enzyme]-cysteine + L-Cysteine <=> [Enzyme]-S-sulfanylcysteine + L-Alanine (R07460, EC 2.8.1.7). Catalysed by cysteine desulfurase: NFS1 (112983166).

Name of this pathway: Thiamine metabolism - Dromaius novaehollandiae (emu)
KEGG pathway dne00730
Class: Metabolism > Metabolism of cofactors and vitamins
